1-deoxy-D-xylulose 5-phosphate biosynthesis in Pseudomonas kribbensis

Class: Metabolic intermediate biosynthesis. Proteins placed by automatic annotation (unreviewed entries).

Sub-pathway: 1-deoxy-D-xylulose 5-phosphate from D-glyceraldehyde 3-phosphate and pyruvate
Step 1 of 1: 1-deoxy-D-xylulose-5-phosphate synthase (EC 2.2.1.7). Genes: dxs (DLD99_25505, A0A345RWM3)
  D-glyceraldehyde 3-phosphate + pyruvate + H(+) = 1-deoxy-D-xylulose 5-phosphate + CO2 [RHEA:12605]
